A KEGG organism pathway
Organism: Acidithiobacillus ferrivorans (Prokaryotes > Bacteria > other Pseudomonadota > Acidithiobacillus)
Derived from the reference map by orthology, which does not show that the pathway is active here.

[Reactions]
  L-Tyrosine <=> 3-(4-Hydroxyphenyl)pyruvate. L-Tyrosine + 2-Oxoglutarate <=> 3-(4-Hydroxyphenyl)pyruvate + L-Glutamate (R00734, EC 2.6.1.1, 2.6.1.9). Catalysed by aspartate aminotransferase: Acife_1371; histidinol-phosphate aminotransferase: Acife_1390, Acife_1485, Acife_2921.
  Tyramine => 4-Hydroxyphenylacetaldehyde. Tyramine + H2O + Oxygen <=> 4-Hydroxyphenylacetaldehyde + Ammonia + Hydrogen peroxide (R02382, EC 1.4.3.4). Catalysed by monoamine oxidase: Acife_1622.
  3-Fumarylpyruvate => Pyruvate + Fumarate. 3-Fumarylpyruvate + H2O <=> Fumarate + Pyruvate (R01085, EC 3.7.1.20). Catalysed by fumarylpyruvate hydrolase: Acife_1614.
  Succinate semialdehyde => Succinate. Succinate semialdehyde + NAD+ + H2O <=> Succinate + NADH + H+ (R00713, EC 1.2.1.16). Catalysed by succinate-semialdehyde dehydrogenase / glutarate-semialdehyde dehydrogenase: Acife_1672.
  Succinate semialdehyde => Succinate. Succinate semialdehyde + NADP+ + H2O <=> Succinate + NADPH + H+ (R00714, EC 1.2.1.16, 1.2.1.79). Catalysed by succinate-semialdehyde dehydrogenase / glutarate-semialdehyde dehydrogenase: Acife_1672.
  Dopamine => 3,4-Dihydroxyphenylacetaldehyde. Dopamine + H2O + Oxygen <=> 3,4-Dihydroxyphenylacetaldehyde + Ammonia + Hydrogen peroxide (R04300, EC 1.4.3.4). Catalysed by monoamine oxidase: Acife_1622.
  3-Methoxytyramine => 3-Methoxy-4-hydroxyphenylacetaldehyde. 3-Methoxytyramine + H2O + Oxygen <=> 3-Methoxy-4-hydroxyphenylacetaldehyde + Hydrogen peroxide + Ammonia (R04890, EC 1.4.3.4). Catalysed by monoamine oxidase: Acife_1622.
  L-Noradrenaline => 3,4-Dihydroxymandelaldehyde. L-Noradrenaline + H2O + Oxygen <=> 3,4-Dihydroxymandelaldehyde + Ammonia + Hydrogen peroxide (R02532, EC 1.4.3.4). Catalysed by monoamine oxidase: Acife_1622.
  L-Normetanephrine => 3-Methoxy-4-hydroxyphenylglycolaldehyde. L-Normetanephrine + H2O + Oxygen <=> 3-Methoxy-4-hydroxyphenylglycolaldehyde + Ammonia + Hydrogen peroxide (R04893, EC 1.4.3.4). Catalysed by monoamine oxidase: Acife_1622.
  L-Adrenaline => 3,4-Dihydroxymandelaldehyde. L-Adrenaline + H2O + Oxygen <=> 3,4-Dihydroxymandelaldehyde + Methylamine + Hydrogen peroxide (R02919, EC 1.4.3.4). Catalysed by monoamine oxidase: Acife_1622.
  L-Metanephrine => 3-Methoxy-4-hydroxyphenylglycolaldehyde. L-Metanephrine + H2O + Oxygen <=> 3-Methoxy-4-hydroxyphenylglycolaldehyde + Hydrogen peroxide + Methylamine (R04894, EC 1.4.3.4). Catalysed by monoamine oxidase: Acife_1622.
  3,4-Dihydroxyphenylethyleneglycol <=> 3,4-Dihydroxymandelaldehyde. 3,4-Dihydroxyphenylethyleneglycol + NAD+ <=> 3,4-Dihydroxymandelaldehyde + NADH + H+ (R04880, EC 1.1.1.1). Catalysed by S-(hydroxymethyl)glutathione dehydrogenase / alcohol dehydrogenase: Acife_0708, Acife_2295.

Name of this pathway: Tyrosine metabolism - Acidithiobacillus ferrivorans
KEGG pathway afi00350
Class: Metabolism > Amino acid metabolism
